Protein biosynthesis > ribosome biogenesis > large ribosomal subunit (LSU) > LSU processome > 60S ribosomal subunit cytoplasmic maturation > maturation factor (REIL)
Vanilla planifolia, MapMan bin assignment (PLAZA 5.0)

Identifier: 17.1.2.2.3.2
Parent bin: Protein biosynthesis > ribosome biogenesis > large ribosomal subunit (LSU) > LSU processome > 60S ribosomal subunit cytoplasmic maturation

Genes assigned to this bin (1):
- HPP92_010767
